Pathway: Vitamin B6 metabolism - Haematobacter massiliensis
KEGG pathway hml00750
Organism: Haematobacter massiliensis (Prokaryotes > Bacteria > Alphaproteobacteria > Haematobacter)
Projected from a reference pathway through KEGG orthologs, so not all of it need apply to this organism.
Class: Metabolism > Metabolism of cofactors and vitamins

Pyridoxal phosphate biosynthesis, erythrose-4P => pyridoxal-P (module M00124, partly present)
(1) D-Erythrose 4-phosphate <=> 4-Phospho-D-erythronate. Reaction R01825. No gene is listed for this step.
(2) 4-Phospho-D-erythronate <=> 2-Oxo-3-hydroxy-4-phosphobutanoate. Reaction R04210. No gene is listed for this step.
(3) 2-Oxo-3-hydroxy-4-phosphobutanoate <=> O-Phospho-4-hydroxy-L-threonine. O-Phospho-4-hydroxy-L-threonine + 2-Oxoglutarate <=> 2-Oxo-3-hydroxy-4-phosphobutanoate + L-Glutamate (R05085, EC 2.6.1.52). Catalysed by phosphoserine aminotransferase: HmaOT1_05825.
(4) O-Phospho-4-hydroxy-L-threonine => 2-Amino-3-oxo-4-phosphonooxybutyrate. O-Phospho-4-hydroxy-L-threonine + NAD+ <=> 2-Amino-3-oxo-4-phosphonooxybutyrate + NADH + H+ (R05681, EC 1.1.1.262). Catalysed by 4-hydroxythreonine-4-phosphate dehydrogenase: pdxA (HmaOT1_09145).
(5) 2-Amino-3-oxo-4-phosphonooxybutyrate => 3-Amino-2-oxopropyl phosphate. 2-Amino-3-oxo-4-phosphonooxybutyrate <=> 3-Amino-2-oxopropyl phosphate + CO2 (R07406, EC 1.1.1.262). Catalysed by 4-hydroxythreonine-4-phosphate dehydrogenase: pdxA.
(6) 3-Amino-2-oxopropyl phosphate => Pyridoxine phosphate. 3-Amino-2-oxopropyl phosphate + 1-Deoxy-D-xylulose 5-phosphate <=> Pyridoxine phosphate + Orthophosphate + 2 H2O (R05838, EC 2.6.99.2). Catalysed by pyridoxine 5-phosphate synthase: HmaOT1_02330.
(7) Pyridoxine phosphate => Pyridoxal phosphate. Pyridoxine phosphate + Oxygen <=> Hydrogen peroxide + Pyridoxal phosphate (R00278, EC 1.4.3.5). Catalysed by pyridoxamine 5'-phosphate oxidase: pdxH (HmaOT1_05750).

Further reactions
  O-Phospho-4-hydroxy-L-threonine => 4-Hydroxy-L-threonine. O-Phospho-4-hydroxy-L-threonine + H2O <=> 4-Hydroxy-L-threonine + Orthophosphate (R05086, EC 4.2.3.1). Catalysed by threonine synthase: HmaOT1_13150, HmaOT1_08060.
  Pyridoxal => Pyridoxal phosphate. ATP + Pyridoxal <=> ADP + Pyridoxal phosphate (R00174, EC 2.7.1.35). Catalysed by pyridoxine kinase: HmaOT1_17745.
  Pyridoxine <=> Pyridoxal. Pyridoxine + Oxygen <=> Pyridoxal + Hydrogen peroxide (R01711, EC 1.4.3.5). Catalysed by pyridoxamine 5'-phosphate oxidase: pdxH.
  Pyridoxine => Pyridoxine phosphate. ATP + Pyridoxine <=> ADP + Pyridoxine phosphate (R01909, EC 2.7.1.35). Catalysed by pyridoxine kinase: HmaOT1_17745.
  Pyridoxamine phosphate => Pyridoxal phosphate. Pyridoxamine phosphate + H2O + Oxygen <=> Pyridoxal phosphate + Ammonia + Hydrogen peroxide (R00277, EC 1.4.3.5). Catalysed by pyridoxamine 5'-phosphate oxidase: pdxH.
  Pyridoxamine <=> Pyridoxal. Pyridoxamine + H2O + Oxygen <=> Pyridoxal + Ammonia + Hydrogen peroxide (R01710, EC 1.4.3.5). Catalysed by pyridoxamine 5'-phosphate oxidase: pdxH.
  Pyridoxamine <=> Pyridoxal. Pyridoxamine + Pyruvate <=> Pyridoxal + L-Alanine (R01712, EC 2.6.1.30). Catalysed by pyridoxamine---pyruvate transaminase: HmaOT1_17975.
  Pyridoxamine => Pyridoxamine phosphate. ATP + Pyridoxamine <=> ADP + Pyridoxamine phosphate (R02493, EC 2.7.1.35). Catalysed by pyridoxine kinase: HmaOT1_17745.
